# Nucleotide metabolism > purines > catabolism > xanthine dehydrogenase (XDH)

Organism: Arabidopsis thaliana
Source: MapMan bin assignment (MapMan store resource 532)

Genes assigned to this bin (2):
- XDH1 (xanthine dehydrogenase 1)
- XDH2 (xanthine dehydrogenase 2)

Identifier: 6.1.5.4
Parent bin: Nucleotide metabolism > purines > catabolism
